Cell wall organisation > cell wall proteins > hydroxyproline-rich glycoprotein activities > extensin activities > extensin glycosylation > extensin beta-1,2-arabinosyltransferase
Avicennia marina, MapMan bin assignment (PLAZA 5.0)

Identifier: 21.4.1.3.3.2
Parent bin: Cell wall organisation > cell wall proteins > hydroxyproline-rich glycoprotein activities > extensin activities > extensin glycosylation

Genes assigned to this bin (3):
- MSTRG.20104
- MSTRG.25156
- MSTRG.24299
